Organism: Oceanicola granulosus HTCC2516. Proteins placed by automatic annotation (unreviewed entries).

Sub-pathway: L-leucine from 3-methyl-2-oxobutanoate
Step 1 of 4: 2-isopropylmalate synthase (EC 2.3.3.13). Genes: leuA (OG2516_13364, Q2CGZ5)
  3-methyl-2-oxobutanoate + acetyl-CoA + H2O = (2S)-2-isopropylmalate + CoA + H(+) [RHEA:21524]
Step 2 of 4: 3-isopropylmalate dehydratase (EC 4.2.1.33). Genes: leuD (OG2516_09580, Q2CCY8)
  (2R,3S)-3-isopropylmalate = (2S)-2-isopropylmalate [RHEA:32287]
Step 3 of 4: 3-isopropylmalate dehydrogenase (EC 1.1.1.85). Genes: leuB (OG2516_11876, Q2CJH8)
  (2R,3S)-3-isopropylmalate + NAD(+) = 4-methyl-2-oxopentanoate + CO2 + NADH [RHEA:32271]
Step 4 of 4: branched-chain-amino-acid transaminase (EC 2.6.1.42). Genes: ilvE (OG2516_12211, Q2CD66)
  L-isoleucine + 2-oxoglutarate = (S)-3-methyl-2-oxopentanoate + L-glutamate [RHEA:24801]
  L-valine + 2-oxoglutarate = 3-methyl-2-oxobutanoate + L-glutamate [RHEA:24813]
  L-leucine + 2-oxoglutarate = 4-methyl-2-oxopentanoate + L-glutamate [RHEA:18321]

Pathway: L-leucine biosynthesis (amino-acid biosynthesis) in Oceanicola granulosus HTCC2516.
